Glycine and Serine Metabolism in Bifidobacterium bohemicum DSM 22767
Subsystem of EMBL GEMs Bifidobacterium bohemicum DSM 22767, a genome-scale metabolic model of Bifidobacterium bohemicum DSM 22767. It holds 6 reactions and 8 genes.
The model file names no subsystems; reactions are grouped by the subsystem or pathway that their identifiers have in BiGG, VMH, KEGG or MetaCyc, so a group may be only a fragment of its pathway.

reaction | equation | compartment | EC | gene rule | PMID
DSERDHr: D-serine dehydrogenase | NADP+ + D-Serine ⇌ 2-Aminomalonate semialdehyde + H+ + NADPH | cytosol | - | WP_033522234.1 | -
LSERDHr: L-serine dehydrogenase | NADP+ + L-Serine ⇌ 2-Aminomalonate semialdehyde + H+ + NADPH | cytosol | 1.1.1.276 | WP_033522234.1 | -
GLYCK2: Glycerate kinase | ATP + (R)-Glycerate → D-Glycerate 2-phosphate + ADP + H+ | cytosol | 2.7.1.31 | WP_033521690.1 | -
PSP_L: Phosphoserine phosphatase (L-serine) | H2O + O-Phospho-L-serine → Phosphate + L-Serine | cytosol | 3.1.3.3 | WP_033521926.1 | -
GHMT2r: Glycine hydroxymethyltransferase, reversible | L-Serine + 5,6,7,8-Tetrahydrofolate ⇌ Glycine + H2O + 5,10-Methylenetetrahydrofolate | cytosol | 2.1.2.1 | WP_081930316.1 | -
SERD_L: L-serine deaminase | L-Serine → Ammonium + Pyruvate | cytosol | 4.3.1.19 | WP_033522039.1 or WP_033522041.1 or (WP_033521469.1 and WP_081930351.1) | -

Genes: WP_033522234.1, WP_081930316.1, WP_033521690.1, WP_033521926.1, WP_033522039.1, WP_033522041.1, WP_033521469.1, WP_081930351.1